MapMan bin: Lipid metabolism > sphingolipid biosynthesis > glycosylinositol phosphorylceramide (GIPC) biosynthesis > GIPC N-acetylglucosamine transferase (GINT1)
Species: Cucumis sativus L.
Database: MapMan bin assignment (PLAZA 5.0)
Identifier: 5.4.14.4
Parent bin: Lipid metabolism > sphingolipid biosynthesis > glycosylinositol phosphorylceramide (GIPC) biosynthesis

Genes assigned to this bin (1):
- CsaV3_5G035760
